Glycosylphosphatidylinositol-anchor biosynthesis in Streptomyces stelliscabiei

Class: Glycolipid biosynthesis. Proteins placed by automatic annotation (unreviewed entries).

Other members. Genes: H4687_002121 (A0A8I0P235)
